Pathway: Lysine degradation - Sutterella wadsworthensis
KEGG pathway sws00310
Organism: Sutterella wadsworthensis (Prokaryotes > Bacteria > Betaproteobacteria > Sutterella)
The steps and any description are KEGG's general ones. This genome's genes are matched to them by orthology.
Class: Metabolism > Amino acid metabolism

Reactions:
* L-Lysine => Cadaverine. L-Lysine <=> Cadaverine + CO2 (R00462, EC 4.1.1.18). Catalysed by lysine decarboxylase: I6J16_01630.
* D-Lysine => Cadaverine. D-Lysine <=> Cadaverine + CO2 (R12305, EC 4.1.1.116). Catalysed by D-ornithine/D-lysine decarboxylase: lysA (I6J16_08305).
* 4-Trimethylammoniobutanal => 4-Trimethylammoniobutanoate. 4-Trimethylammoniobutanal + NAD+ + H2O <=> 4-Trimethylammoniobutanoate + NADH + H+ (R03283, EC 1.2.1.3). Catalysed by aldehyde dehydrogenase (NAD+): I6J16_05755, I6J16_01590, I6J16_02090.
